EMBL GEMs Capnocytophaga canimorsus Cc5: Valine, leucine, and isoleucine metabolism
Organism: Capnocytophaga canimorsus Cc5
10 reactions and 8 genes.
The model file names no subsystems; reactions are grouped by the subsystem or pathway that their identifiers have in BiGG, VMH, KEGG or MetaCyc, so a group may be only a fragment of its pathway.

1. Acetolactate synthase (ACLS), EC 2.2.1.6
   H+ + 2 Pyruvate -> (S)-2-Acetolactate + CO2  (cytosol)
   Genes: WP_013996714.1 or (WP_013996713.1 and WP_013996714.1)

2. Ketol-acid reductoisomerase (2,3-dihydroxy-3-methylbutanoate) (KARA1), EC 1.1.1.86
   (R)-2,3-Dihydroxy-3-methylbutanoate + NADP+ <-> (S)-2-Acetolactate + H+ + NADPH  (cytosol)
   Genes: WP_013996712.1

3. Dihydroxy-acid dehydratase (2,3-dihydroxy-3-methylbutanoate) (DHAD1), EC 4.2.1.9
   (R)-2,3-Dihydroxy-3-methylbutanoate -> 3-Methyl-2-oxobutanoate + H2O  (cytosol)
   Genes: WP_013996715.1

4. Valine transaminase (VALTA), EC 2.6.1.6
   2-Oxoglutarate + L-Valine <-> 3-Methyl-2-oxobutanoate + L-Glutamate  (cytosol)
   Genes: WP_013997578.1 or WP_013998091.1

5. Isoleucine transaminase (ILETA), EC 2.6.1.42
   2-Oxoglutarate + L-Isoleucine <-> (S)-3-Methyl-2-oxopentanoate + L-Glutamate  (cytosol)
   Genes: WP_013997578.1 or WP_013998091.1

6. Leucine transaminase (LEUTA), EC 2.6.1.67
   2-Oxoglutarate + L-Leucine <-> 4-Methyl-2-oxopentanoate + L-Glutamate  (cytosol)
   Genes: WP_013997578.1 or WP_013998091.1

7. L-threonine deaminase (THRD_L), EC 4.3.1.19
   L-Threonine -> 2-Oxobutanoate + Ammonium  (cytosol)
   Genes: WP_013996644.1 or WP_013996708.1

8. 2-aceto-2-hydroxybutanoate synthase (ACHBS), EC 2.2.1.6
   2-Oxobutanoate + H+ + Pyruvate -> (S)-2-Aceto-2-hydroxybutanoate + CO2  (cytosol)
   Genes: WP_013996713.1 and WP_013996714.1

9. Ketol-acid reductoisomerase (2-Acetolactate) (KARA2), EC 1.1.1.86
   (S)-2-Aceto-2-hydroxybutanoate + H+ + NADPH <-> (R)-2,3-Dihydroxy-3-methylpentanoate + NADP+  (cytosol)
   Genes: WP_013996712.1

10. Dihydroxy-acid dehydratase (2,3-dihydroxy-3-methylpentanoate) (DHAD2), EC 4.2.1.9
   (R)-2,3-Dihydroxy-3-methylpentanoate -> (S)-3-Methyl-2-oxopentanoate + H2O  (cytosol)
   Genes: WP_013996715.1

Genes: WP_013996713.1, WP_013996714.1, WP_013996715.1, WP_013997578.1, WP_013998091.1, WP_013996712.1, WP_013996644.1, WP_013996708.1